Organism: Corallococcus coralloides DSM 2259. Proteins placed by automatic annotation (unreviewed entries).

Member: galactokinase (EC 2.7.1.6). Genes: galK (COCOR_02904, H8MYP5)
  alpha-D-galactose + ATP = alpha-D-galactose 1-phosphate + ADP + H(+) [RHEA:13553]

Pathway: galactose metabolism (carbohydrate metabolism) in Corallococcus coralloides DSM 2259.
